MapMan bin: Cell cycle organisation > cell cycle control > cyclin-dependent regulation > cyclin activities > cyclin (CYCT)
Species: Trochodendron aralioides
Database: MapMan bin assignment (PLAZA 5.0)
Identifier: 13.1.1.1.9
Parent bin: Cell cycle organisation > cell cycle control > cyclin-dependent regulation > cyclin activities

Genes assigned to this bin (6):
TAR362G0696, TAR369G0209, TAR623G0043, TAR625G0165, TAR628G0113, TAR636G0572
